Cell wall organisation > sporopollenin > biosynthesis > acyl-CoA synthetase (ACS5)
Lotus japonicus, MapMan bin assignment (MapMan store resource 543)

Identifier: 21.8.1.3
Parent bin: Cell wall organisation > sporopollenin > biosynthesis

Genes assigned to this bin (1):
- lotjagi6g1v0142900
